Organism: Streptomyces dioscori. Proteins placed by automatic annotation (unreviewed entries).

Member: N-acetylmuramic acid 6-phosphate etherase (EC 4.2.1.126). Genes: murQ (C6Y14_05345, A0A2P8QEA5)
  N-acetyl-D-muramate 6-phosphate + H2O = N-acetyl-D-glucosamine 6-phosphate + (R)-lactate [RHEA:26410]

Pathway: N-acetylmuramate degradation (amino-sugar metabolism) in Streptomyces dioscori.
